Galactose metabolism in Burkholderia singularis

Class: Carbohydrate metabolism. Proteins placed by automatic annotation (unreviewed entries).

Member: UDP-glucose 4-epimerase (EC 5.1.3.2). Genes: WS67_01690 (A0A103DX13)
  UDP-alpha-D-glucose = UDP-alpha-D-galactose [RHEA:22168]
